Glyoxylate Metabolism in Gynuella sunshinyii YC6258
Subsystem of EMBL GEMs Gynuella sunshinyii YC6258, a genome-scale metabolic model of Gynuella sunshinyii YC6258. It holds 3 reactions and 4 genes.
The model file names no subsystems; reactions are grouped by the subsystem or pathway that their identifiers have in BiGG, VMH, KEGG or MetaCyc, so a group may be only a fragment of its pathway.

- ATP + (R)-Glycerate => 3-Phospho-D-glycerate + ADP + H+ in the cytosol. Glycerate kinase (EC 2.7.1.31), encoded by WP_044618544.1 or WP_052830153.1.
- Glyoxylate + H+ + NADH => Glycolate + NAD+ in the cytosol. Glycolate dehydrogenase (NAD) (EC 1.1.1.79), encoded by WP_044618587.1 or WP_052830104.1.
- Glyoxylate + H+ + NADPH => Glycolate + NADP+ in the cytosol. Glycolate dehydrogenase (NADP) (EC 1.1.1.79), encoded by WP_044618587.1 or WP_052830104.1.